Pathway: Valine, leucine and isoleucine degradation - Spirosoma endbachense
KEGG pathway senf00280
Organism: Spirosoma endbachense (Prokaryotes > Bacteria > Bacteroidota > Spirosoma)
Projected from a reference pathway through KEGG orthologs, so not all of it need apply to this organism.
Class: Metabolism > Amino acid metabolism

Leucine degradation, leucine => acetoacetate + acetyl-CoA (module M00036, partly present):
1) L-Leucine <=> 4-Methyl-2-oxopentanoate. L-Leucine + 2-Oxoglutarate <=> 4-Methyl-2-oxopentanoate + L-Glutamate (R01090, EC 2.6.1.42). Catalysed by branched-chain amino acid aminotransferase: GJR95_03300, GJR95_30540, GJR95_34695.
2) 4-Methyl-2-oxopentanoate + Enzyme N6-(lipoyl)lysine => [Dihydrolipoyllysine-residue (2-methylpropanoyl)transferase] S-(3-methylbutanoyl)dihydrolipoyllysine. Reaction R07601 then R07602. No gene is listed for this step.
3) [Dihydrolipoyllysine-residue (2-methylpropanoyl)transferase] S-(3-methylbutanoyl)dihydrolipoyllysine => 3-Methylbutanoyl-CoA + Enzyme N6-(dihydrolipoyl)lysine. Reaction R04097. No gene is listed for this step.
4) Enzyme N6-(dihydrolipoyl)lysine => Enzyme N6-(lipoyl)lysine. Enzyme N6-(dihydrolipoyl)lysine + NAD+ <=> Enzyme N6-(lipoyl)lysine + NADH + H+ (R07618, EC 1.8.1.4). Catalysed by dihydrolipoyl dehydrogenase: lpdA (GJR95_22470), lpdA (GJR95_28515).
5) From the product of step 3: 3-Methylbutanoyl-CoA => 3-Methylcrotonyl-CoA. 3-Methylbutanoyl-CoA + FAD <=> 3-Methylcrotonyl-CoA + FADH2 (R04095, EC 1.3.8.7). Catalysed by acyl-CoA dehydrogenase: GJR95_19660.
6) 3-Methylcrotonyl-CoA => 3-Methylglutaconyl-CoA. ATP + 3-Methylcrotonyl-CoA + HCO3- <=> ADP + Orthophosphate + 3-Methylglutaconyl-CoA (R04138, EC 6.4.1.4). Catalysed by 3-methylcrotonyl-CoA carboxylase beta subunit: GJR95_38805.
7) 3-Methylglutaconyl-CoA <=> (S)-3-Hydroxy-3-methylglutaryl-CoA. Reaction R02085. No gene is listed for this step.
8) (S)-3-Hydroxy-3-methylglutaryl-CoA => Acetoacetate. (S)-3-Hydroxy-3-methylglutaryl-CoA <=> Acetyl-CoA + Acetoacetate (R01360, EC 4.1.3.4). Catalysed by hydroxymethylglutaryl-CoA lyase: GJR95_20410.

Propanoyl-CoA metabolism, propanoyl-CoA => succinyl-CoA (module M00741, partly present):
1) Propanoyl-CoA => (S)-Methylmalonyl-CoA. ATP + Propanoyl-CoA + HCO3- <=> ADP + Orthophosphate + (S)-Methylmalonyl-CoA (R01859, EC 6.4.1.3). Catalysed by propionyl-CoA carboxylase beta subunit: GJR95_02435.
2) (S)-Methylmalonyl-CoA <=> (R)-Methylmalonyl-CoA. (R)-Methylmalonyl-CoA <=> (S)-Methylmalonyl-CoA (R02765, EC 5.1.99.1). Catalysed by methylmalonyl-CoA/ethylmalonyl-CoA epimerase: mce (GJR95_22405).
3) (R)-Methylmalonyl-CoA <=> Succinyl-CoA (R00833, EC 5.4.99.2). Catalysed by methylmalonyl-CoA mutase: scpA (GJR95_19230), GJR95_19235.

Further reactions:
- (S)-2-Methylbutanoyl-CoA => 2-Methylbut-2-enoyl-CoA. (S)-2-Methylbutanoyl-CoA + Acceptor <=> 2-Methylbut-2-enoyl-CoA + Reduced acceptor (R03172, EC 1.3.8.1, 1.3.8.7). Catalysed by butyryl-CoA dehydrogenase: GJR95_21250; acyl-CoA dehydrogenase: GJR95_19660.
- 2-Methylbut-2-enoyl-CoA => (2S,3S)-3-Hydroxy-2-methylbutanoyl-CoA. (2S,3S)-3-Hydroxy-2-methylbutanoyl-CoA <=> 2-Methylbut-2-enoyl-CoA + H2O (R04204, EC 4.2.1.17). Catalysed by 3-hydroxyacyl-CoA dehydrogenase / enoyl-CoA hydratase / 3-hydroxybutyryl-CoA epimerase: GJR95_04205.
- (2S,3S)-3-Hydroxy-2-methylbutanoyl-CoA <=> 2-Methylacetoacetyl-CoA. (2S,3S)-3-Hydroxy-2-methylbutanoyl-CoA + NAD+ <=> 2-Methylacetoacetyl-CoA + NADH + H+ (R04203, EC 1.1.1.35). Catalysed by 3-hydroxyacyl-CoA dehydrogenase / enoyl-CoA hydratase / 3-hydroxybutyryl-CoA epimerase: GJR95_04205.
- 2-Methylacetoacetyl-CoA => Propanoyl-CoA + Acetyl-CoA. Propanoyl-CoA + Acetyl-CoA <=> CoA + 2-Methylacetoacetyl-CoA (R00927, EC 2.3.1.16). Catalysed by acetyl-CoA acyltransferase: GJR95_27105.
- Acetyl-CoA <=> Acetoacetyl-CoA. 2 Acetyl-CoA <=> CoA + Acetoacetyl-CoA (R00238, EC 2.3.1.16, 2.3.1.9). Catalysed by acetyl-CoA C-acetyltransferase: GJR95_04210, GJR95_33550; acetyl-CoA acyltransferase: GJR95_27105.
- 2-Methylpropanoyl-CoA => 2-Methylprop-2-enoyl-CoA. 2-Methylpropanoyl-CoA + Acceptor <=> 2-Methylprop-2-enoyl-CoA + Reduced acceptor (R02661, EC 1.3.8.1, 1.3.8.7). Catalysed by butyryl-CoA dehydrogenase: GJR95_21250; acyl-CoA dehydrogenase: GJR95_19660.
- 2-Methylprop-2-enoyl-CoA => (S)-3-Hydroxyisobutyryl-CoA. 2-Methylprop-2-enoyl-CoA + H2O <=> (S)-3-Hydroxyisobutyryl-CoA (R04224, EC 4.2.1.17). Catalysed by 3-hydroxyacyl-CoA dehydrogenase / enoyl-CoA hydratase / 3-hydroxybutyryl-CoA epimerase: GJR95_04205.
- (S)-Methylmalonate semialdehyde => Methylmalonate. (S)-Methylmalonate semialdehyde + NAD+ + H2O <=> Methylmalonate + NADH + H+ (R03869, EC 1.2.1.3). Catalysed by aldehyde dehydrogenase (NAD+): GJR95_06730, GJR95_12265.
- 3-Methylcrotonyl-CoA <=> 3-Hydroxyisovaleryl-CoA. 3-Hydroxyisovaleryl-CoA <=> 3-Methylcrotonyl-CoA + H2O (R04137, EC 4.2.1.17). Catalysed by 3-hydroxyacyl-CoA dehydrogenase / enoyl-CoA hydratase / 3-hydroxybutyryl-CoA epimerase: GJR95_04205.
- Acetoacetate <=> Acetoacetyl-CoA. Succinyl-CoA + Acetoacetate <=> Succinate + Acetoacetyl-CoA (R00410, EC 2.8.3.5). Catalysed by 3-oxoacid CoA-transferase: GJR95_37925.
- Acetoacetate => Acetoacetyl-CoA. ATP + Acetoacetate + CoA <=> AMP + Diphosphate + Acetoacetyl-CoA (R01357, EC 6.2.1.16). Catalysed by acetoacetyl-CoA synthetase: GJR95_29520.
- L-Valine <=> 3-Methyl-2-oxobutanoic acid. L-Valine + 2-Oxoglutarate <=> 3-Methyl-2-oxobutanoic acid + L-Glutamate (R01214, EC 2.6.1.42). Catalysed by branched-chain amino acid aminotransferase: GJR95_03300, GJR95_30540, GJR95_34695.
- 2-Methyl-3-oxopropanoate => Propanoyl-CoA. 2-Methyl-3-oxopropanoate + CoA + NAD+ <=> Propanoyl-CoA + CO2 + NADH + H+ (R00922, EC 1.2.1.27). Catalysed by malonate-semialdehyde dehydrogenase (acetylating) / methylmalonate-semialdehyde dehydrogenase: mmsA (GJR95_03870).
- L-Isoleucine <=> (S)-3-Methyl-2-oxopentanoic acid. L-Isoleucine + 2-Oxoglutarate <=> (S)-3-Methyl-2-oxopentanoic acid + L-Glutamate (R02199, EC 2.6.1.42). Catalysed by branched-chain amino acid aminotransferase: GJR95_03300, GJR95_30540, GJR95_34695.
